Nitrate reduction (assimilation) in Pedobacter steynii

Class: Nitrogen metabolism. Proteins placed by automatic annotation (unreviewed entries).

Other members. Genes: BFS30_21905 (A0A1D7QQJ8), SAMN05421820_104403 (A0A1G9V6W5)
